Organism: Tarenaya hassleriana
Source: MapMan bin assignment (PLAZA 5.0)

Component (2):
THA.LOC104808876, THA.LOC104826604

Component (3):
THA.LOC104803546 THA.LOC104813539 THA.LOC104817820

MapMan bin: Protein biosynthesis > translation initiation > mRNA loading > eIF-iso4F unwinding complex
Identifier: 17.4.2.4
Parent bin: Protein biosynthesis > translation initiation > mRNA loading
Child terms with annotated genes: Protein biosynthesis > translation initiation > mRNA loading > eIF-iso4F unwinding complex > component eIF-iso4E (2); Protein biosynthesis > translation initiation > mRNA loading > eIF-iso4F unwinding complex > component eIF-iso4G (3)
